Flagellar assembly - Pseudomonas amygdali
KEGG pathway pamg02040
Organism: Pseudomonas amygdali (Prokaryotes > Bacteria > other Gammaproteobacteria > Pseudomonas)
Derived from the reference map by orthology, which does not show that the pathway is active here.
Class: Cellular Processes > Cell motility

## Genes
* BKM19_020260: flagellar hook-basal body complex protein FliE [K02408]
* BKM19_020255: flagellar basal body M-ring protein FliF [K02409]
* BKM19_020250: flagellar motor switch protein FliG [K02410]
* BKM19_020245: flagellar assembly protein FliH [K02411]
* BKM19_020240: flagellar protein export ATPase FliI [K02412; EC 7.4.2.8]
* BKM19_020235: flagella biosynthesis chaperone FliJ [K02413]
* BKM19_020215: flagellar hook-length control protein FliK [K02414]
* BKM19_003070: flagellar basal body-associated protein FliL [K02415]
* BKM19_020205: flagellar basal body-associated protein FliL [K02415]
* BKM19_020200: flagellar motor switch protein FliM [K02416]
* fliN (BKM19_020195): flagellar motor switch protein FliN [K02417]
* fliO (BKM19_020190): flagellar biosynthetic protein FliO [K02418]
* fliP (BKM19_020185): flagellar biosynthetic protein FliP [K02419]
* BKM19_020180: flagellar biosynthetic protein FliQ [K02420]
* BKM19_020175: flagellar type III secretion system protein FliR [K02421]
* flhA (BKM19_020160): flagellar biosynthesis protein FlhA [K02400]
* flhB (BKM19_020170): flagellar biosynthesis protein FlhB [K02401]
* flgA (BKM19_020410): flagella basal body P-ring formation protein FlgA [K02386]
* BKM19_020380: flagellar basal body rod protein FlgB [K02387]
* flgC (BKM19_020375): flagellar basal body rod protein FlgC [K02388]
* BKM19_020370: flagellar hook assembly protein FlgD [K02389]
* BKM19_020360: flagellar hook protein FlgE [K02390]
* BKM19_020365: flagellar hook protein FlgE [K02390]
* flgF (BKM19_020350): flagellar basal body rod protein FlgF [K02391]
* flgG (BKM19_020345): flagellar basal-body rod protein FlgG [K02392]
* BKM19_020340: flagellar basal body L-ring protein FlgH [K02393]
* BKM19_020335: flagellar P-ring protein [K02394]
* BKM19_020330: peptidoglycan hydrolase FlgJ [K02395]
* BKM19_020325: flagellar hook-associated protein FlgK [K02396]
* flgL (BKM19_020320): flagellar hook-associated protein 3 [K02397]
* BKM19_023070: OmpA family protein [K21218]
* BKM19_020300: flagellin FliC [K02406]
* BKM19_020290: flagellar hook protein FliD [K02407]
* BKM19_020285: flagella export chaperone FliS [K02422]
* BKM19_020280: flagellar protein FliT [K02423]
* BKM19_020120: flagellar motor protein [K02556]
* motA (BKM19_004435): flagellar motor stator protein MotA [K02556]
* BKM19_020115: flagellar motor protein MotD [K02557]
* BKM19_004440: motility protein MotB [K02557]
* flgM (BKM19_020415): flagellar biosynthesis anti-sigma factor FlgM [K02398]
* BKM19_020420: flagellar protein FlgN [K02399]
* BKM19_003310: cystine ABC transporter substrate-binding protein [K02424]
* BKM19_026995: RNA polymerase sigma factor RpoD [K03086]
* BKM19_020275: sigma-54-dependent Fis family transcriptional regulator [K10941]
* BKM19_024405: RNA polymerase sigma-54 factor [K03092]
* BKM19_020265: sigma-54-dependent Fis family transcriptional regulator [K10943]
* fliA (BKM19_020145): RNA polymerase sigma factor FliA [K02405]
